Organism: Triticum aestivum
Source: MapMan bin assignment (PLAZA 5.0)

Regulatory factor (6):
- LOC123103422 (protein FLUORESCENT IN BLUE LIGHT, chloroplastic)
- LOC123143673 (protein FLUORESCENT IN BLUE LIGHT, chloroplastic)
- LOC123121031 (protein FLUORESCENT IN BLUE LIGHT, chloroplastic)
- LOC123136162 (protein FLUORESCENT IN BLUE LIGHT, chloroplastic)
- LOC123132133 (protein FLUORESCENT IN BLUE LIGHT, chloroplastic)
- LOC123111621 (protein FLUORESCENT IN BLUE LIGHT, chloroplastic)

Regulatory factor (3):
LOC123164487, LOC123156038, LOC123154095

MapMan bin: Coenzyme metabolism > tetrapyrrol biosynthesis > 5-aminolevulinic acid formation > glutamyl-tRNA reductase regulation
Identifier: 7.12.1.3
Parent bin: Coenzyme metabolism > tetrapyrrol biosynthesis > 5-aminolevulinic acid formation
Child terms with annotated genes: Coenzyme metabolism > tetrapyrrol biosynthesis > 5-aminolevulinic acid formation > glutamyl-tRNA reductase regulation > regulatory factor (FLU) (6); Coenzyme metabolism > tetrapyrrol biosynthesis > 5-aminolevulinic acid formation > glutamyl-tRNA reductase regulation > regulatory factor (GluTRBP) (3)
